Protoporphyrin-IX biosynthesis in Desulfomicrobium norvegicum

Class: Porphyrin-containing compound metabolism. Proteins placed by automatic annotation (unreviewed entries).

Sub-pathway: 5-aminolevulinate from L-glutamyl-tRNA(Glu)
Step 1 of 2: glutamyl-tRNA reductase (EC 1.2.1.70). Genes: hemA (SAMN05421830_104119, A0A8G2C296)
  (S)-4-amino-5-oxopentanoate + tRNA(Glu) + NADP(+) = L-glutamyl-tRNA(Glu) + NADPH + H(+) [RHEA:12344]
Step 2 of 2: glutamate-1-semialdehyde 2,1-aminomutase (EC 5.4.3.8). Genes: hemL (SAMN05421830_10244, A0A8G2F3F1)
  (S)-4-amino-5-oxopentanoate = 5-aminolevulinate [RHEA:14265]

Sub-pathway: coproporphyrinogen-III from 5-aminolevulinate
Step 1 of 4: porphobilinogen synthase (EC 4.2.1.24). Genes: SAMN05421830_10361 (A0A8G2C1I0)
  2 5-aminolevulinate = porphobilinogen + 2 H2O + H(+) [RHEA:24064]
Step 2 of 4: hydroxymethylbilane synthase (EC 2.5.1.61). Genes: hemC (SAMN05421830_11534, A0A8G2C5I9)
  4 porphobilinogen + H2O = hydroxymethylbilane + 4 NH4(+) [RHEA:13185]
